A KEGG organism pathway
Organism: Aeoliella fuhlenseeensis SH292
Derived from the reference map by orthology, which does not show that the pathway is active here.
Only part of this genome's gene assignments is listed here.

[Reactions]
* Enzyme N6-(dihydrolipoyl)lysine <=> Enzyme N6-(lipoyl)lysine. Enzyme N6-(dihydrolipoyl)lysine + NAD+ <=> Enzyme N6-(lipoyl)lysine + NADH + H+ (R07618, EC 1.8.1.4). Catalysed by dihydrolipoyl dehydrogenase: lpdA (SH292x_000380), lpdA (SH292x_001609).
* Succinyl-CoA <=> Succinate. ATP + Succinate + CoA <=> ADP + Orthophosphate + Succinyl-CoA (R00405, EC 6.2.1.5). Catalysed by succinyl-CoA synthetase alpha subunit: sucD (SH292x_002083); succinyl-CoA synthetase beta subunit: sucC (SH292x_002084).

Name of this pathway: Citrate cycle (TCA cycle) - Aeoliella fuhlenseeensis SH292
KEGG pathway aek00020
Class: Metabolism > Carbohydrate metabolism
